Metabolic network rhea_HUMAN of Homo sapiens (Human): one group of reactions.

- H(+) (translocated) [generic compartment 1] + 1-(9Z-octadecenoyl)-sn-glycero-3-phosphocholine [generic compartment 1] <=> H(+) (translocated) [generic compartment 2] + 1-(9Z-octadecenoyl)-sn-glycero-3-phosphocholine [generic compartment 2]. Genes: SPNS1
- H(+) (translocated) [generic compartment 1] + 1-(9Z-octadecenoyl)-sn-glycero-3-phosphoethanolamine [generic compartment 1] <=> H(+) (translocated) [generic compartment 2] + 1-(9Z-octadecenoyl)-sn-glycero-3-phosphoethanolamine [generic compartment 2]. Genes: SPNS1
- H(+) (translocated) [generic compartment 1] + 1-(9Z-octadecenoyl)-sn-glycero-3-phospho-(1'-sn-glycerol) [generic compartment 1] <=> H(+) (translocated) [generic compartment 2] + 1-(9Z-octadecenoyl)-sn-glycero-3-phospho-(1'-sn-glycerol) [generic compartment 2]. Genes: SPNS1
- H(+) (translocated) [generic compartment 1] + 1-(4Z,7Z,10Z,13Z,16Z,19Z-docosahexaenoyl)-sn-glycero-3-phosphocholine [generic compartment 1] <=> H(+) (translocated) [generic compartment 2] + 1-(4Z,7Z,10Z,13Z,16Z,19Z-docosahexaenoyl)-sn-glycero-3-phosphocholine [generic compartment 2]. Genes: SPNS1
- H(+) (translocated) [generic compartment 1] + 1-hexadecanoyl-sn-glycero-3-phosphocholine [generic compartment 1] <=> H(+) (translocated) [generic compartment 2] + 1-hexadecanoyl-sn-glycero-3-phosphocholine [generic compartment 2]. Genes: SPNS1
- H(+) (translocated) [generic compartment 1] + 1-(1Z-hexadecenyl)-sn-glycero-3-phosphocholine [generic compartment 1] <=> H(+) (translocated) [generic compartment 2] + 1-(1Z-hexadecenyl)-sn-glycero-3-phosphocholine [generic compartment 2]. Genes: SPNS1
- H(+) (translocated) [generic compartment 1] + a 1-acyl-sn-glycero-3-phosphocholine [generic compartment 1] <=> H(+) (translocated) [generic compartment 2] + a 1-acyl-sn-glycero-3-phosphocholine [generic compartment 2]. Genes: SPNS1
- H(+) (translocated) [generic compartment 1] + a 1-acyl-sn-glycero-3-phosphoethanolamine [generic compartment 1] <=> H(+) (translocated) [generic compartment 2] + a 1-acyl-sn-glycero-3-phosphoethanolamine [generic compartment 2]. Genes: SPNS1
- H(+) (translocated) [generic compartment 1] + 1-acyl-sn-glycero-3-phospho-(1'-sn-glycerol) [generic compartment 1] <=> H(+) (translocated) [generic compartment 2] + 1-acyl-sn-glycero-3-phospho-(1'-sn-glycerol) [generic compartment 2]. Genes: SPNS1
- H(+) (translocated) [generic compartment 1] + a 1-O-(1Z-alkenyl)-sn-glycero-3-phosphocholine [generic compartment 1] <=> H(+) (translocated) [generic compartment 2] + a 1-O-(1Z-alkenyl)-sn-glycero-3-phosphocholine [generic compartment 2]. Genes: SPNS1
- H(+) (translocated) [generic compartment 1] + 1-(5Z,8Z,11Z,14Z-eicosatetraenoyl)-sn-glycero-3-phosphocholine [generic compartment 1] <=> H(+) (translocated) [generic compartment 2] + 1-(5Z,8Z,11Z,14Z-eicosatetraenoyl)-sn-glycero-3-phosphocholine [generic compartment 2]. Genes: SPNS1
- H(+) (translocated) [generic compartment 1] + a 1-O-(1Z-alkenyl)-sn-glycero-3-phosphoethanolamine [generic compartment 1] <=> H(+) (translocated) [generic compartment 2] + a 1-O-(1Z-alkenyl)-sn-glycero-3-phosphoethanolamine [generic compartment 2]. Genes: SPNS1
- H(+) (translocated) [generic compartment 1] + 1-O-(1Z-hexadecenyl)-sn-glycero-3-phosphoethanolamine [generic compartment 1] <=> H(+) (translocated) [generic compartment 2] + 1-O-(1Z-hexadecenyl)-sn-glycero-3-phosphoethanolamine [generic compartment 2]. Genes: SPNS1
- L-glutamate [generic compartment 1] + N-acetyl-L-cysteine [generic compartment 2] <=> L-glutamate [generic compartment 2] + N-acetyl-L-cysteine [generic compartment 1]. Genes: SLC7A11
- UDP-alpha-D-galactose [generic compartment 1] + AMP [generic compartment 2] <=> UDP-alpha-D-galactose [generic compartment 2] + AMP [generic compartment 1]. Genes: SLC35A2
- CMP [generic compartment 1] + UDP-alpha-D-galactose [generic compartment 2] <=> CMP [generic compartment 2] + UDP-alpha-D-galactose [generic compartment 1]. Genes: SLC35A2
- UDP-alpha-D-galactose [generic compartment 1] + UDP-N-acetyl-alpha-D-galactosamine [generic compartment 2] <=> UDP-alpha-D-galactose [generic compartment 2] + UDP-N-acetyl-alpha-D-galactosamine [generic compartment 1]. Genes: SLC35A2
- UDP-alpha-D-galactose [generic compartment 1] + UDP-N-acetyl-alpha-D-glucosamine [generic compartment 2] <=> UDP-alpha-D-galactose [generic compartment 2] + UDP-N-acetyl-alpha-D-glucosamine [generic compartment 1]. Genes: SLC35A2
- UDP-alpha-D-galactose [generic compartment 1] + UDP-alpha-D-glucose [generic compartment 2] <=> UDP-alpha-D-galactose [generic compartment 2] + UDP-alpha-D-glucose [generic compartment 1]. Genes: SLC35A2
- CMP [generic compartment 1] + UMP [generic compartment 2] <=> CMP [generic compartment 2] + UMP [generic compartment 1]. Genes: SLC35A2
- UMP [generic compartment 1] + AMP [generic compartment 2] <=> UMP [generic compartment 2] + AMP [generic compartment 1]. Genes: SLC35A2
- CMP-N-acetyl-beta-neuraminate [generic compartment 1] + AMP [generic compartment 2] <=> CMP-N-acetyl-beta-neuraminate [generic compartment 2] + AMP [generic compartment 1]. Genes: SLC35A1
- CMP-N-acetyl-beta-neuraminate [generic compartment 1] + UMP [generic compartment 2] <=> CMP-N-acetyl-beta-neuraminate [generic compartment 2] + UMP [generic compartment 1]. Genes: SLC35A1
- UDP-beta-L-arabinopyranose [generic compartment 1] + UMP [generic compartment 2] <=> UDP-beta-L-arabinopyranose [generic compartment 2] + UMP [generic compartment 1]. Genes: SLC35D1
- UMP [generic compartment 1] + UDP-beta-L-arabinofuranose [generic compartment 2] <=> UMP [generic compartment 2] + UDP-beta-L-arabinofuranose [generic compartment 1]. Genes: SLC35D1
- L-histidyl-L-proline diketopiperazine [generic compartment 1] <=> L-histidyl-L-proline diketopiperazine [generic compartment 2]. Genes: SLC22A2 or SLC22A1 or SLC22A3
- (R)-salsolinol [generic compartment 1] <=> (R)-salsolinol [generic compartment 2]. Genes: SLC22A2 or SLC22A1 or SLC22A3
- N-methyl-(R)-salsolinol [generic compartment 1] <=> N-methyl-(R)-salsolinol [generic compartment 2]. Genes: SLC22A2
- UDP-alpha-D-glucuronate [generic compartment 1] + UDP-alpha-D-xylose [generic compartment 2] <=> UDP-alpha-D-glucuronate [generic compartment 2] + UDP-alpha-D-xylose [generic compartment 1]. Genes: SLC35B4
- UDP-alpha-D-glucuronate [generic compartment 1] + UDP-N-acetyl-alpha-D-galactosamine [generic compartment 2] <=> UDP-alpha-D-glucuronate [generic compartment 2] + UDP-N-acetyl-alpha-D-galactosamine [generic compartment 1]. Genes: SLC35D1
- N(omega),N(omega)-dimethyl-L-arginine [generic compartment 1] <=> N(omega),N(omega)-dimethyl-L-arginine [generic compartment 2]. Genes: SLCO4C1
- 2 hydrogencarbonate [generic compartment 1] + chloride [generic compartment 2] + K(+) [generic compartment 1] <=> 2 hydrogencarbonate [generic compartment 2] + chloride [generic compartment 1] + K(+) [generic compartment 2]. Genes: SLC4A9
- 2 hydrogencarbonate [generic compartment 1] + Li(+) [generic compartment 1] + chloride [generic compartment 2] <=> 2 hydrogencarbonate [generic compartment 2] + Li(+) [generic compartment 2] + chloride [generic compartment 1]. Genes: SLC4A9
- 2 hydrogencarbonate [generic compartment 1] + chloride [generic compartment 2] + Rb(+) [generic compartment 1] <=> 2 hydrogencarbonate [generic compartment 2] + chloride [generic compartment 1] + Rb(+) [generic compartment 2]. Genes: SLC4A9
- 2 hydrogencarbonate [generic compartment 1] + Cs(+) [generic compartment 1] + chloride [generic compartment 2] <=> 2 hydrogencarbonate [generic compartment 2] + Cs(+) [generic compartment 2] + chloride [generic compartment 1]. Genes: SLC4A9
- sulfate [generic compartment 1] + chloride [generic compartment 2] <=> sulfate [generic compartment 2] + chloride [generic compartment 1]. Genes: SLC26A8
- Na(+) [generic compartment 1] + L-glutamine [generic compartment 1] + D-serine [generic compartment 2] <=> Na(+) [generic compartment 2] + L-glutamine [generic compartment 2] + D-serine [generic compartment 1]. Genes: SLC1A5
- L-alanine [generic compartment 1] + Na(+) [generic compartment 1] + D-serine [generic compartment 2] <=> L-alanine [generic compartment 2] + Na(+) [generic compartment 2] + D-serine [generic compartment 1]. Genes: SLC1A5
- chloride [generic compartment 1] + bromide [generic compartment 2] <=> chloride [generic compartment 2] + bromide [generic compartment 1]. Genes: SLC26A2
- nitrate [generic compartment 1] + chloride [generic compartment 2] <=> nitrate [generic compartment 2] + chloride [generic compartment 1]. Genes: SLC26A2
- bromide [generic compartment 1] <=> bromide [generic compartment 2]. Genes: CLCNKA or CLCNKB or CLCN1 or CLCN2 or CLDN17 or CLDN4 or CLDN8 or CLIC1 or CLIC4 or CGI-13 or GPHR or SLC26A7 or SLC5A8 or CLCC1
- 2 H(+) (translocated) [generic compartment 1] + N(alpha)-formyl-L-methionyl-L-leucyl-L-phenylalanine [generic compartment 1] <=> 2 H(+) (translocated) [generic compartment 2] + N(alpha)-formyl-L-methionyl-L-leucyl-L-phenylalanine [generic compartment 2]. Genes: SLC15A1
- H(+) (translocated) [generic compartment 1] + Na(+) [generic compartment 2] + serotonin [generic compartment 2] + K(+) [generic compartment 1] <=> H(+) (translocated) [generic compartment 2] + Na(+) [generic compartment 1] + serotonin [generic compartment 1] + K(+) [generic compartment 2]. Genes: SLC6A4
- ergothioneine (thione form) [generic compartment 1] + Na(+) [generic compartment 1] <=> ergothioneine (thione form) [generic compartment 2] + Na(+) [generic compartment 2]. Genes: SLC22A4
- argipressin [generic compartment 1] <=> argipressin [generic compartment 2]. Genes: SLCO3A1
- (indol-3-yl)acetate [generic compartment 1] + a dicarboxylate [generic compartment 2] <=> (indol-3-yl)acetate [generic compartment 2] + a dicarboxylate [generic compartment 1]. Genes: SLC22A8 or SLC22A6
- indoxyl sulfate [generic compartment 1] + a dicarboxylate [generic compartment 2] <=> indoxyl sulfate [generic compartment 2] + a dicarboxylate [generic compartment 1]. Genes: SLC22A8 or SLC22A6
- N-benzoylglycine [generic compartment 1] + a dicarboxylate [generic compartment 2] <=> N-benzoylglycine [generic compartment 2] + a dicarboxylate [generic compartment 1]. Genes: SLC22A8 or SLC22A6
- 3-carboxy-4-methyl-5-propyl-2-furanpropanoate [generic compartment 1] + a dicarboxylate [generic compartment 2] <=> 3-carboxy-4-methyl-5-propyl-2-furanpropanoate [generic compartment 2] + a dicarboxylate [generic compartment 1]. Genes: SLC22A8 or SLC22A6
- glutarate [generic compartment 1] + kynurenate [generic compartment 2] <=> glutarate [generic compartment 2] + kynurenate [generic compartment 1]. Genes: SLC22A6
- (6R)-L-erythro-5,6,7,8-tetrahydrobiopterin [generic compartment 1] + a dicarboxylate [generic compartment 2] <=> (6R)-L-erythro-5,6,7,8-tetrahydrobiopterin [generic compartment 2] + a dicarboxylate [generic compartment 1]. Genes: SLC22A8 or SLC22A6
- L-erythro-7,8-dihydrobiopterin [generic compartment 1] + a dicarboxylate [generic compartment 2] <=> L-erythro-7,8-dihydrobiopterin [generic compartment 2] + a dicarboxylate [generic compartment 1]. Genes: SLC22A8 or SLC22A6
- L-sepiapterin [generic compartment 1] + a dicarboxylate [generic compartment 2] <=> L-sepiapterin [generic compartment 2] + a dicarboxylate [generic compartment 1]. Genes: SLC22A8 or SLC22A6
- kynurenate [generic compartment 1] + a dicarboxylate [generic compartment 2] <=> kynurenate [generic compartment 2] + a dicarboxylate [generic compartment 1]. Genes: SLC22A8
- prostaglandin F2alpha [generic compartment 1] + a dicarboxylate [generic compartment 2] <=> prostaglandin F2alpha [generic compartment 2] + a dicarboxylate [generic compartment 1]. Genes: SLC22A6
- prostaglandin E2 [generic compartment 1] + a dicarboxylate [generic compartment 2] <=> prostaglandin E2 [generic compartment 2] + a dicarboxylate [generic compartment 1]. Genes: SLC22A6
- 3',5'-cyclic AMP [generic compartment 1] + a dicarboxylate [generic compartment 2] <=> 3',5'-cyclic AMP [generic compartment 2] + a dicarboxylate [generic compartment 1]. Genes: SLC22A6
- 3',5'-cyclic GMP [generic compartment 1] + a dicarboxylate [generic compartment 2] <=> 3',5'-cyclic GMP [generic compartment 2] + a dicarboxylate [generic compartment 1]. Genes: SLC22A6
- urate [generic compartment 1] + a dicarboxylate [generic compartment 2] <=> urate [generic compartment 2] + a dicarboxylate [generic compartment 1]. Genes: SLC22A6
- 2 H(+) (translocated) [generic compartment 1] + glycyl-L-leucine [generic compartment 1] <=> 2 H(+) (translocated) [generic compartment 2] + glycyl-L-leucine [generic compartment 2]. Genes: SLC15A2
- 2 H(+) (translocated) [generic compartment 1] + glycyl-L-lysine [generic compartment 1] <=> 2 H(+) (translocated) [generic compartment 2] + glycyl-L-lysine [generic compartment 2]. Genes: SLC15A2
- 3 H(+) (translocated) [generic compartment 1] + glycyl-L-glutamate [generic compartment 1] <=> 3 H(+) (translocated) [generic compartment 2] + glycyl-L-glutamate [generic compartment 2]. Genes: SLC15A2
- 2 H(+) (translocated) [generic compartment 1] + a dipeptide [generic compartment 1] <=> 2 H(+) (translocated) [generic compartment 2] + a dipeptide [generic compartment 2]. Genes: SLC15A2
- 2 H(+) (translocated) [generic compartment 1] + L-alanyl-L-alanine [generic compartment 1] <=> 2 H(+) (translocated) [generic compartment 2] + L-alanyl-L-alanine [generic compartment 2]. Genes: SLC15A2
- 2 H(+) (translocated) [generic compartment 1] + an L-amino acid tripeptide [generic compartment 1] <=> 2 H(+) (translocated) [generic compartment 2] + an L-amino acid tripeptide [generic compartment 2]. Genes: SLC15A2
- 2 H(+) (translocated) [generic compartment 1] + carnosine [generic compartment 1] <=> 2 H(+) (translocated) [generic compartment 2] + carnosine [generic compartment 2]. Genes: SLC15A2
- ergothioneine (thione form) [generic compartment 1] <=> ergothioneine (thione form) [generic compartment 2]. Genes: SLC22A15
- Na(+) [generic compartment 1] + hypoxanthine [generic compartment 1] <=> Na(+) [generic compartment 2] + hypoxanthine [generic compartment 2]. Genes: SLC23A3
- L-aspartate [generic compartment 1] + L-cystine [generic compartment 2] <=> L-aspartate [generic compartment 2] + L-cystine [generic compartment 1]. Genes: SLC7A13
- L-aspartate [generic compartment 1] + L-glutamine [generic compartment 2] <=> L-aspartate [generic compartment 2] + L-glutamine [generic compartment 1]. Genes: SLC7A13
- L-aspartate [generic compartment 1] + L-methionine [generic compartment 2] <=> L-aspartate [generic compartment 2] + L-methionine [generic compartment 1]. Genes: SLC7A13
- L-leucine [generic compartment 1] + L-aspartate [generic compartment 2] <=> L-leucine [generic compartment 2] + L-aspartate [generic compartment 1]. Genes: SLC7A13
- L-aspartate [generic compartment 1] + L-valine [generic compartment 2] <=> L-aspartate [generic compartment 2] + L-valine [generic compartment 1]. Genes: SLC7A13
- L-aspartate [generic compartment 1] + L-phenylalanine [generic compartment 2] <=> L-aspartate [generic compartment 2] + L-phenylalanine [generic compartment 1]. Genes: SLC7A13
- L-aspartate [generic compartment 1] + L-tyrosine [generic compartment 2] <=> L-aspartate [generic compartment 2] + L-tyrosine [generic compartment 1]. Genes: SLC7A13
- L-aspartate [generic compartment 1] + L-tryptophan [generic compartment 2] <=> L-aspartate [generic compartment 2] + L-tryptophan [generic compartment 1]. Genes: SLC7A13
- urate [generic compartment 1] + 2 Na(+) [generic compartment 1] <=> urate [generic compartment 2] + 2 Na(+) [generic compartment 2]. Genes: SLC23A1
- 3 H(+) (translocated) [generic compartment 1] + N-acetyl-D-muramoyl-L-alanyl-D-isoglutamine [generic compartment 1] <=> 3 H(+) (translocated) [generic compartment 2] + N-acetyl-D-muramoyl-L-alanyl-D-isoglutamine [generic compartment 2]. Genes: SLC15A2
- Na(+) [generic compartment 1] + N,N-dimethylglycine [generic compartment 1] <=> Na(+) [generic compartment 2] + N,N-dimethylglycine [generic compartment 2]. Genes: SLC22A5
- sulfate [generic compartment 1] + a dicarboxylate [generic compartment 2] <=> sulfate [generic compartment 2] + a dicarboxylate [generic compartment 1]. Genes: SLC25A34 or SLC25A35
- Li(+) [generic compartment 1] <=> Li(+) [generic compartment 2]. Genes: CALHM1 or CLDN10 or CLDN15 or CLDN16 or CLDN19 or CLDN2 or CNGA1 or CNGA2 or CNGA3 or CNGA4 or CNGB1 or CNGB3 or GRIA1 or KCNK1
- Sr(2+) [generic compartment 1] <=> Sr(2+) [generic compartment 2]. Genes: CLDN10 or GRIA1
- Fe(III)-[cytochrome c] [generic compartment 1] <=> Fe(III)-[cytochrome c] [generic compartment 2]. Genes: VDAC1
- L-alpha-aminoacyl-L-arginine [generic compartment 1] <=> L-alpha-aminoacyl-L-arginine [generic compartment 2]. Genes: MFSD1
- L-arginyl-L-alpha-amino acid [generic compartment 1] <=> L-arginyl-L-alpha-amino acid [generic compartment 2]. Genes: MFSD1
- L-alpha-aminoacyl-L-histidine [generic compartment 1] <=> L-alpha-aminoacyl-L-histidine [generic compartment 2]. Genes: MFSD1
- L-histidyl-L-alpha-amino acid [generic compartment 1] <=> L-histidyl-L-alpha-amino acid [generic compartment 2]. Genes: MFSD1
- L-alpha-aminoacyl-L-lysine [generic compartment 1] <=> L-alpha-aminoacyl-L-lysine [generic compartment 2]. Genes: MFSD1
- L-lysyl-L-alpha-amino acid [generic compartment 1] <=> L-lysyl-L-alpha-amino acid [generic compartment 2]. Genes: MFSD1
- L-arginyl-glycine [generic compartment 1] <=> L-arginyl-glycine [generic compartment 2]. Genes: MFSD1
- L-histidyl-glycine [generic compartment 1] <=> L-histidyl-glycine [generic compartment 2]. Genes: MFSD1
- L-lysyl-L-alanine [generic compartment 1] <=> L-lysyl-L-alanine [generic compartment 2]. Genes: MFSD1
- L-lysyl-L-lysine [generic compartment 1] <=> L-lysyl-L-lysine [generic compartment 2]. Genes: MFSD1
- L-lysyl-glycine [generic compartment 1] <=> L-lysyl-glycine [generic compartment 2]. Genes: MFSD1
- L-aspartyl-L-lysine [generic compartment 1] <=> L-aspartyl-L-lysine [generic compartment 2]. Genes: MFSD1
- L-alanyl-L-lysine [generic compartment 1] <=> L-alanyl-L-lysine [generic compartment 2]. Genes: MFSD1
- 2-oxoglutarate [generic compartment 1] + L-2-aminoadipate [generic compartment 2] <=> 2-oxoglutarate [generic compartment 2] + L-2-aminoadipate [generic compartment 1]. Genes: SLC25A21
- 2 hydrogencarbonate [generic compartment 1] + Na(+) [generic compartment 1] <=> 2 hydrogencarbonate [generic compartment 2] + Na(+) [generic compartment 2]. Genes: SLC4A4 or SLC4A5
- 2-oxoglutarate [generic compartment 1] + 2-oxoadipate [generic compartment 2] <=> 2-oxoglutarate [generic compartment 2] + 2-oxoadipate [generic compartment 1]. Genes: SLC25A21
- 3',5'-cyclic GMP [generic compartment 1] <=> 3',5'-cyclic GMP [generic compartment 2]. Genes: SLC22A7
- 3 hydrogencarbonate [generic compartment 1] + Na(+) [generic compartment 1] <=> 3 hydrogencarbonate [generic compartment 2] + Na(+) [generic compartment 2]. Genes: SLC4A4 or SLC4A5
- H(+) (translocated) [generic compartment 1] + 3-methyl-2-oxobutanoate [generic compartment 1] <=> H(+) (translocated) [generic compartment 2] + 3-methyl-2-oxobutanoate [generic compartment 2]. Genes: SLC16A1 or SLC16A7
- L-aspartate [generic compartment 1] + 3-sulfino-L-alanine [generic compartment 2] <=> L-aspartate [generic compartment 2] + 3-sulfino-L-alanine [generic compartment 1]. Genes: SLC25A12 or SLC25A13
- 4-aminobutanoate [generic compartment 1] <=> 4-aminobutanoate [generic compartment 2]. Genes: BEST1 or SLC7A14
- H(+) (translocated) [generic compartment 1] + 4-aminobutanoate [generic compartment 1] <=> H(+) (translocated) [generic compartment 2] + 4-aminobutanoate [generic compartment 2]. Genes: SLC36A1 or SLC36A2
- H(+) (translocated) [generic compartment 1] + 4-methyl-2-oxopentanoate [generic compartment 1] <=> H(+) (translocated) [generic compartment 2] + 4-methyl-2-oxopentanoate [generic compartment 2]. Genes: SLC16A1 or SLC16A7
- 7-dehydrocholesterol [generic compartment 1] <=> 7-dehydrocholesterol [generic compartment 2]. Genes: SCP2
- H(+) (translocated) [generic compartment 1] + acetoacetate [generic compartment 1] <=> H(+) (translocated) [generic compartment 2] + acetoacetate [generic compartment 2]. Genes: SLC16A1 or SLC16A7
- acetylcholine [generic compartment 1] <=> acetylcholine [generic compartment 2]. Genes: VDAC1 or SLC22A2 or SLC22A1 or SLC22A4
- O-acetyl-(R)-carnitine [generic compartment 1] <=> O-acetyl-(R)-carnitine [generic compartment 2]. Genes: SLC22A15
- H(+) (translocated) [generic compartment 1] + acetate [generic compartment 1] <=> H(+) (translocated) [generic compartment 2] + acetate [generic compartment 2]. Genes: SLC16A1
- adenine [generic compartment 1] <=> adenine [generic compartment 2]. Genes: AQP9 or SLC29A1 or SLC29A2 or SLC43A3
- adenosine [generic compartment 1] + Na(+) [generic compartment 1] <=> adenosine [generic compartment 2] + Na(+) [generic compartment 2]. Genes: SLC28A1 or SLC28A2
- adenosine [generic compartment 1] + 2 Na(+) [generic compartment 1] <=> adenosine [generic compartment 2] + 2 Na(+) [generic compartment 2]. Genes: SLC28A3
- ADP [generic compartment 1] <=> ADP [generic compartment 2]. Genes: SLC17A9
- (R)-adrenaline [generic compartment 1] <=> (R)-adrenaline [generic compartment 2]. Genes: SLC22A2 or SLC22A1 or SLC22A3 or SLC29A4
- agmatine [generic compartment 1] <=> agmatine [generic compartment 2]. Genes: SLC22A2 or SLC22A1 or SLC22A3
- citrate [generic compartment 1] + 2-oxoglutarate [generic compartment 2] <=> citrate [generic compartment 2] + 2-oxoglutarate [generic compartment 1]. Genes: SLC25A21
- (S)-malate [generic compartment 1] + 2-oxoglutarate [generic compartment 2] <=> (S)-malate [generic compartment 2] + 2-oxoglutarate [generic compartment 1]. Genes: SLC25A11
- 2-oxoglutarate [generic compartment 1] + 3 Na(+) [generic compartment 1] <=> 2-oxoglutarate [generic compartment 2] + 3 Na(+) [generic compartment 2]. Genes: SLC13A2 or SLC13A3
- 2-oxoglutarate [generic compartment 1] <=> 2-oxoglutarate [generic compartment 2]. Genes: SLC22A7
- L-alanine [generic compartment 1] + 2 Na(+) [generic compartment 1] + chloride [generic compartment 1] <=> L-alanine [generic compartment 2] + 2 Na(+) [generic compartment 2] + chloride [generic compartment 2]. Genes: SLC6A14
- L-alanine [generic compartment 1] + Na(+) [generic compartment 1] + L-glutamine [generic compartment 2] <=> L-alanine [generic compartment 2] + Na(+) [generic compartment 2] + L-glutamine [generic compartment 1]. Genes: SLC1A5
- L-alanine [generic compartment 1] + glycine [generic compartment 2] <=> L-alanine [generic compartment 2] + glycine [generic compartment 1]. Genes: SLC7A10
- L-alanine [generic compartment 1] + Na(+) [generic compartment 1] <=> L-alanine [generic compartment 2] + Na(+) [generic compartment 2]. Genes: SLC38A1 or SLC38A4 or SLC38A2 or SLC6A15 or SLC6A19 or SLC1A4 or SLC6A17
- L-alanine [generic compartment 1] <=> L-alanine [generic compartment 2]. Genes: SLC7A5 or SLC38A10 or SLC38A8 or SLC36A4 or SFXN1
- (5Z,8Z,11Z,14Z)-eicosatetraenoate [generic compartment 1] <=> (5Z,8Z,11Z,14Z)-eicosatetraenoate [generic compartment 2]. Genes: SLC27A1 or SLCO3A1
- 2 Na(+) [generic compartment 1] + chloride [generic compartment 1] + L-arginine [generic compartment 1] <=> 2 Na(+) [generic compartment 2] + chloride [generic compartment 2] + L-arginine [generic compartment 2]. Genes: SLC6A14
- L-lysine [generic compartment 1] + L-arginine [generic compartment 2] <=> L-lysine [generic compartment 2] + L-arginine [generic compartment 1]. Genes: SLC7A6 or SLC7A9 or SLC25A29
- L-arginine [generic compartment 1] + L-ornithine [generic compartment 2] <=> L-arginine [generic compartment 2] + L-ornithine [generic compartment 1]. Genes: SLC25A29 or SLC25A15
- L-arginine [generic compartment 1] <=> L-arginine [generic compartment 2]. Genes: SLC7A1 or SLC7A2 or SLC7A3 or SLC25A29 or SLC38A8 or SLC25A2 or SLCO4C1
- L-asparagine [generic compartment 1] + 2 Na(+) [generic compartment 1] + chloride [generic compartment 1] <=> L-asparagine [generic compartment 2] + 2 Na(+) [generic compartment 2] + chloride [generic compartment 2]. Genes: SLC6A14
- L-asparagine [generic compartment 1] + Na(+) [generic compartment 1] + L-glutamine [generic compartment 2] <=> L-asparagine [generic compartment 2] + Na(+) [generic compartment 2] + L-glutamine [generic compartment 1]. Genes: SLC1A5
- L-asparagine [generic compartment 1] + Na(+) [generic compartment 1] <=> L-asparagine [generic compartment 2] + Na(+) [generic compartment 2]. Genes: SLC38A1 or SLC38A4 or SLC38A2 or SLC6A15 or SLC38A7
- L-asparagine [generic compartment 1] <=> L-asparagine [generic compartment 2]. Genes: SLC38A9
- H(+) (translocated) [generic compartment 1] + 3 Na(+) [generic compartment 1] + K(+) [generic compartment 2] + D-aspartate [generic compartment 1] <=> H(+) (translocated) [generic compartment 2] + 3 Na(+) [generic compartment 2] + K(+) [generic compartment 1] + D-aspartate [generic compartment 2]. Genes: SLC1A3 or SLC1A2 or SLC1A1 or SLC1A6 or SLC1A7
- L-aspartate [generic compartment 1] + L-glutamate [generic compartment 2] <=> L-aspartate [generic compartment 2] + L-glutamate [generic compartment 1]. Genes: SLC7A13
- H(+) (translocated) [generic compartment 1] + L-aspartate [generic compartment 2] + L-glutamate [generic compartment 1] <=> H(+) (translocated) [generic compartment 2] + L-aspartate [generic compartment 1] + L-glutamate [generic compartment 2]. Genes: SLC25A12 or SLC25A13
- H(+) (translocated) [generic compartment 1] + L-aspartate [generic compartment 1] + 3 Na(+) [generic compartment 1] + K(+) [generic compartment 2] <=> H(+) (translocated) [generic compartment 2] + L-aspartate [generic compartment 2] + 3 Na(+) [generic compartment 2] + K(+) [generic compartment 1]. Genes: SLC1A3 or SLC1A2 or SLC1A1 or SLC1A6 or SLC1A7
- nucleoside-diphosphate kinase: ADP [generic compartment 1] + ATP [generic compartment 2] <=> ADP [generic compartment 2] + ATP [generic compartment 1]. Genes: SLC25A4 or SLC25A5 or SLC25A6 or SLC25A31 or SLC25A42 or SLC35B1
- ATP [generic compartment 1] <=> ATP [generic compartment 2]. Genes: CALHM1 or CALHM3 or PANX1 or PANX2 or VDAC1 or PANX3 or ANKH or CALHM2 or CALHM6 or SLC17A9 or SLC29A3
- beta-alanine [generic compartment 1] + 2 Na(+) [generic compartment 1] + chloride [generic compartment 1] <=> beta-alanine [generic compartment 2] + 2 Na(+) [generic compartment 2] + chloride [generic compartment 2]. Genes: SLC6A14 or SLC6A11 or SLC6A13 or SLC6A6
- H(+) (translocated) [generic compartment 1] + beta-alanine [generic compartment 1] <=> H(+) (translocated) [generic compartment 2] + beta-alanine [generic compartment 2]. Genes: SLC36A1 or SLC36A2
- H(+) (translocated) [generic compartment 1] + (R)-3-hydroxybutanoate [generic compartment 1] <=> H(+) (translocated) [generic compartment 2] + (R)-3-hydroxybutanoate [generic compartment 2]. Genes: SLC16A1 or SLC16A7
- bilirubin IXalpha bis-beta-D-glucuronoside [generic compartment 1] <=> bilirubin IXalpha bis-beta-D-glucuronoside [generic compartment 2]. Genes: SLCO1B3 or SLCO1B1
- (4E,15E)-bilirubin IXalpha C8-beta-D-glucuronoside [generic compartment 1] <=> (4E,15E)-bilirubin IXalpha C8-beta-D-glucuronoside [generic compartment 2]. Genes: SLCO1B3 or SLCO1B1
- butanoate [generic compartment 1] <=> butanoate [generic compartment 2]. Genes: CD36
- Na(+) [generic compartment 1] + butanoate [generic compartment 1] <=> Na(+) [generic compartment 2] + butanoate [generic compartment 2]. Genes: SLC5A12
- Ca(2+) [generic compartment 1] <=> Ca(2+) [generic compartment 2]. Genes: HTR3A or HTR3B or HTR3C or HTR3D or HTR3E or ANO9 or CALHM1 or CALHM3 or CLDN10 or CLDN16 or CLDN19 or CLDN2 or CNGA1 or CNGA2 or CNGA3 or CNGA4 or CNGB1 or CNGB3 or TMEM63B or GRIA1 or GRIA2 or GRIA4 or GRID1 or GRID2 or GRIK2 or MCOLN1 or MCOLN3 or GRIN3A or GRIN3B or GRIN2A or GRIN2B or GRIN2C or GRIN2D or GRIN1 or P2RX1 or P2RX2 or P2RX3 or P2RX4 or P2RX5 or PANX1 or PIEZO1 or TMEM150C or TPCN1 or TPCN2 or TRPA1 or TRPC1 or TRPM2 or TRPM8 or TRPV1 or TRPV2 or TRPV3 or VDAC1 or TMEM109 or CACNA1A or CACNA1B or CACNA1C or CACNA1D or CACNA1E or CACNA1F or CACNA1G or CACNA1H or CACNA1I or CACNA1S or TMEM63C or TMEM63A or CATSPER1 or CATSPER2 or CATSPER3 or CATSPER4 or GRIA3 or GRIK1 or GRIK3 or ITPR1 or ITPR2 or ITPR3 or MCOLN2 or MCU or ORAI1 or ORAI2 or ORAI3 or PANX3 or PIEZO2 or RYR1 or RYR2 or RYR3 or TMC1 or TMC2 or TMCO1 or TRPC3 or TRPC4 or TRPC5 or TRPC6 or TRPC7 or TRPM1 or TRPM3 or TRPM6 or TRPM7 or TRPV4 or TRPV5 or TRPV6
- H(+) (translocated) [generic compartment 1] + carnosine [generic compartment 1] <=> H(+) (translocated) [generic compartment 2] + carnosine [generic compartment 2]. Genes: SLC15A1
- carnosine [generic compartment 1] <=> carnosine [generic compartment 2]. Genes: SLC22A15
- Ca(2+) [generic compartment 1] + 3 Na(+) [generic compartment 2] <=> Ca(2+) [generic compartment 2] + 3 Na(+) [generic compartment 1]. Genes: SLC8A1 or SLC8A2 or SLC8A3 or SLC8B1
- Cd(2+) [generic compartment 1] <=> Cd(2+) [generic compartment 2]. Genes: SLC39A2
- cholate [generic compartment 1] + 2 Na(+) [generic compartment 1] <=> cholate [generic compartment 2] + 2 Na(+) [generic compartment 2]. Genes: SLC10A2 or SLC10A1
- cholesterol [generic compartment 1] <=> cholesterol [generic compartment 2]. Genes: TMEM41B or VMP1 or GM2A or NPC1L1 or NPC1 or NPC2 or STARD3 or STARD4 or STAR
- citrate [generic compartment 1] + 4 Na(+) [generic compartment 1] <=> citrate [generic compartment 2] + 4 Na(+) [generic compartment 2]. Genes: SLC13A5
- citrate [generic compartment 1] + succinate [generic compartment 2] <=> citrate [generic compartment 2] + succinate [generic compartment 1]. Genes: SLC25A1
- citrate [generic compartment 1] + (S)-malate [generic compartment 2] <=> citrate [generic compartment 2] + (S)-malate [generic compartment 1]. Genes: SLC25A1
- citrate [generic compartment 1] + phosphoenolpyruvate [generic compartment 2] <=> citrate [generic compartment 2] + phosphoenolpyruvate [generic compartment 1]. Genes: SLC25A1
- citrate [generic compartment 1] <=> citrate [generic compartment 2]. Genes: SLC25A14 or ANKH or SFXN5
- hydrogencarbonate [generic compartment 1] + 2 chloride [generic compartment 2] <=> hydrogencarbonate [generic compartment 2] + 2 chloride [generic compartment 1]. Genes: SLC26A3
- 2 hydrogencarbonate [generic compartment 1] + chloride [generic compartment 2] <=> 2 hydrogencarbonate [generic compartment 2] + chloride [generic compartment 1]. Genes: SLC26A6 or SLC26A5
- oxalate [generic compartment 1] + 2 chloride [generic compartment 2] <=> oxalate [generic compartment 2] + 2 chloride [generic compartment 1]. Genes: SLC26A2
- H(+) (translocated) [generic compartment 1] + 2 chloride [generic compartment 2] <=> H(+) (translocated) [generic compartment 2] + 2 chloride [generic compartment 1]. Genes: CLCN5 or CLCN6 or CLCN7
- chloride [generic compartment 1] <=> chloride [generic compartment 2]. Genes: CALHM1 or CALHM3 or CLDN10 or CLIC5 or KCNK1 or P2RX5 or PANX1 or PANX2 or VDAC1 or KCNK2 or BEST2 or CLCNKA or CLCNKB or CLCN1 or CLCN2 or CLDN17 or CLDN4 or CLDN8 or CLIC1 or CLIC4 or CGI-13 or GPHR or LRRC8A or LRRC8B or LRRC8C or LRRC8D or LRRC8E or MFSD8 or SLC26A4 or SLC26A7 or SLC5A8 or CLCC1 or CFTR or UCP2 or SLC25A27 or SLC25A14 or ANO1 or ANO2 or BEST1 or BEST3 or BEST4 or CLIC2 or CLIC3 or CLIC6 or GABRA1 or GABRA2 or GABRA3 or GABRA4 or GABRA5 or GABRA6 or GABRB1 or GABRB2 or GABRB3 or GABRD or GABRE or GABRG1 or GABRG2 or GABRG3 or GABRP or GABRR1 or GABRR2 or GABRR3 or GABRQ or GLRA1 or GLRA2 or GLRA3 or PACC1 or OCA2 or SLC26A9 or TMC4 or TTYH1 or TTYH2 or TTYH3 or SLC17A7 or SLC17A6 or SLC17A8
- CMP [generic compartment 1] + CMP-N-acetyl-beta-neuraminate [generic compartment 2] <=> CMP [generic compartment 2] + CMP-N-acetyl-beta-neuraminate [generic compartment 1]. Genes: SLC35A1
- CO2 [generic compartment 1] <=> CO2 [generic compartment 2]. Genes: RHAG or RHCG or AQP1 or RHBG
- Co(2+) [generic compartment 1] <=> Co(2+) [generic compartment 2]. Genes: SLC41A2
- creatine [generic compartment 1] <=> creatine [generic compartment 2]. Genes: SLC16A9 or SLC22A15 or SLC16A12
- (R)-carnitine [generic compartment 1] + O-acetyl-(R)-carnitine [generic compartment 2] <=> (R)-carnitine [generic compartment 2] + O-acetyl-(R)-carnitine [generic compartment 1]. Genes: SLC25A20
- (R)-carnitine [generic compartment 1] <=> (R)-carnitine [generic compartment 2]. Genes: SLC25A20 or SLC16A9 or SLC22A15 or SLC22A16
- (R)-carnitine [generic compartment 1] + Na(+) [generic compartment 1] <=> (R)-carnitine [generic compartment 2] + Na(+) [generic compartment 2]. Genes: SLC22A5 or SLC22A4
- Cu(2+) [generic compartment 1] <=> Cu(2+) [generic compartment 2]. Genes: SLC39A11
- Cu(+) [generic compartment 1] <=> Cu(+) [generic compartment 2]. Genes: SLC31A1
- 2 Na(+) [generic compartment 1] + chloride [generic compartment 1] + L-cysteine [generic compartment 1] <=> 2 Na(+) [generic compartment 2] + chloride [generic compartment 2] + L-cysteine [generic compartment 2]. Genes: SLC6A14
- L-cysteine [generic compartment 1] + L-phenylalanine [generic compartment 2] <=> L-cysteine [generic compartment 2] + L-phenylalanine [generic compartment 1]. Genes: SLC7A8
- H(+) (translocated) [generic compartment 1] + Na(+) [generic compartment 2] + L-cysteine [generic compartment 2] <=> H(+) (translocated) [generic compartment 2] + Na(+) [generic compartment 1] + L-cysteine [generic compartment 1]. Genes: SLC38A5
- L-cystine [generic compartment 1] + L-glutamate [generic compartment 2] <=> L-cystine [generic compartment 2] + L-glutamate [generic compartment 1]. Genes: SLC7A11
- Na(+) [generic compartment 1] + L-cysteine [generic compartment 1] <=> Na(+) [generic compartment 2] + L-cysteine [generic compartment 2]. Genes: SLC38A1 or SLC38A4 or SLC6A15 or SLC6A19 or SLC1A4
- L-cysteine [generic compartment 1] <=> L-cysteine [generic compartment 2]. Genes: SFXN1 or MFSD12
- cytidine [generic compartment 1] + 2 Na(+) [generic compartment 1] <=> cytidine [generic compartment 2] + 2 Na(+) [generic compartment 2]. Genes: SLC28A3
- 2'-deoxyadenosine [generic compartment 1] <=> 2'-deoxyadenosine [generic compartment 2]. Genes: SLC29A3
- H(+) (translocated) [generic compartment 1] + D-alanine [generic compartment 1] <=> H(+) (translocated) [generic compartment 2] + D-alanine [generic compartment 2]. Genes: SLC36A1 or SLC36A2
- 2'-deoxycytidine [generic compartment 1] <=> 2'-deoxycytidine [generic compartment 2]. Genes: SLC29A3
- glycochenodeoxycholate [generic compartment 1] <=> glycochenodeoxycholate [generic compartment 2]. Genes: SLC51A or SLC51B or SLCO1A2
- 2'-deoxyguanosine [generic compartment 1] <=> 2'-deoxyguanosine [generic compartment 2]. Genes: SLC22A7
- N,N-dimethylglycine [generic compartment 1] <=> N,N-dimethylglycine [generic compartment 2]. Genes: SLC22A15
- ADP [generic compartment 1] + dADP [generic compartment 2] <=> ADP [generic compartment 2] + dADP [generic compartment 1]. Genes: SLC25A31 or SLC25A42 or SLC25A24 or SLC25A23
- ADP [generic compartment 1] + dATP [generic compartment 2] <=> ADP [generic compartment 2] + dATP [generic compartment 1]. Genes: SLC25A31
- ATP [generic compartment 1] + dATP [generic compartment 2] <=> ATP [generic compartment 2] + dATP [generic compartment 1]. Genes: SLC35B1
- dopamine [generic compartment 1] <=> dopamine [generic compartment 2]. Genes: VDAC1 or SLC29A3 or SLC22A2 or SLC22A1 or SLC22A3 or SLC29A4
- H(+) (translocated) [generic compartment 1] + D-serine [generic compartment 1] <=> H(+) (translocated) [generic compartment 2] + D-serine [generic compartment 2]. Genes: SLC36A1 or SLC36A2
- D-serine [generic compartment 1] <=> D-serine [generic compartment 2]. Genes: SLC7A10
- hydrogencarbonate [generic compartment 1] + estrone 3-sulfate [generic compartment 2] <=> hydrogencarbonate [generic compartment 2] + estrone 3-sulfate [generic compartment 1]. Genes: SLCO1B3 or SLCO2B1
- 2 Na(+) [generic compartment 1] + estrone 3-sulfate [generic compartment 1] <=> 2 Na(+) [generic compartment 2] + estrone 3-sulfate [generic compartment 2]. Genes: SLC10A1 or SLC10A6
- ethanolamine [generic compartment 1] <=> ethanolamine [generic compartment 2]. Genes: FLVCR1 or FLVCR2
- H2O2 [generic compartment 1] <=> H2O2 [generic compartment 2]. Genes: AQP1 or AQP11 or AQP3 or AQP8 or AQP9
- H2O [generic compartment 1] <=> H2O [generic compartment 2]. Genes: AQP1 or CLDN15 or CLDN2 or AQP12A or AQP12B or AQP10 or AQP11 or AQP2 or AQP3 or AQP4 or AQP5 or AQP7B or AQP7 or AQP8 or AQP9 or MIP
- tetradecanoate [generic compartment 1] <=> tetradecanoate [generic compartment 2]. Genes: CD36
- hexadecanoate [generic compartment 1] <=> hexadecanoate [generic compartment 2]. Genes: CD36 or FABP5 or SLC27A1 or SLC27A4 or SLC27A6
- H(+) (translocated) [generic compartment 1] + Fe(2+) [generic compartment 1] <=> H(+) (translocated) [generic compartment 2] + Fe(2+) [generic compartment 2]. Genes: SLC11A2
- Fe(2+) [generic compartment 1] <=> Fe(2+) [generic compartment 2]. Genes: MCOLN1 or MCOLN2 or SLC41A2 or SLC40A1 or SLC11A2 or SLC25A37 or SLC25A28
- H(+) (translocated) [generic compartment 1] + Fe(2+) [generic compartment 2] <=> H(+) (translocated) [generic compartment 2] + Fe(2+) [generic compartment 1]. Genes: SLC11A1
- formamide [generic compartment 1] <=> formamide [generic compartment 2]. Genes: AQP8
- H(+) (translocated) [generic compartment 1] + folate [generic compartment 1] <=> H(+) (translocated) [generic compartment 2] + folate [generic compartment 2]. Genes: SLC46A1

Group: transport reactions (part 4 of 4)
